A KEGG organism pathway
Organism: Cheilinus undulatus (humphead wrasse) (Eukaryotes > Animals > Fishes > other Teleostei)
Derived from the reference map by orthology, which does not show that the pathway is active here.

Reaction sequence 1:
Step 1: L-Tyrosine => 3-(4-Hydroxyphenyl)pyruvate. L-Tyrosine + 2-Oxoglutarate <=> 3-(4-Hydroxyphenyl)pyruvate + L-Glutamate (R00734, EC 2.6.1.1, 2.6.1.5). Catalysed by tyrosine aminotransferase: tat (121515643); aspartate aminotransferase, cytoplasmic: 121508588, got1l1 (121509933), got1 (121510606); aspartate aminotransferase, mitochondrial: got2b (121511066). Alternatively: L-Tyrosine + H2O + Oxygen <=> 3-(4-Hydroxyphenyl)pyruvate + Ammonia + Hydrogen peroxide (R00729, EC 1.4.3.2). Catalysed by L-amino-acid oxidase: 121504874, 121505065, 121505066, 121504363, 121504400, 121504402, il4i1 (121527143).
Step 2: 3-(4-Hydroxyphenyl)pyruvate => Homogentisate. 3-(4-Hydroxyphenyl)pyruvate + Oxygen <=> Homogentisate + CO2 (R02521, EC 1.13.11.27). Catalysed by 4-hydroxyphenylpyruvate dioxygenase: hpdb (121510494), hpda (121518759).
Step 3: Homogentisate => 4-Maleylacetoacetate. Homogentisate + Oxygen <=> 4-Maleylacetoacetate (R02519, EC 1.13.11.5). Catalysed by homogentisate 1,2-dioxygenase: hgd (121527568).
Step 4: 4-Maleylacetoacetate <=> 4-Fumarylacetoacetate (R03181, EC 5.2.1.2). Catalysed by maleylacetoacetate isomerase: gstz1 (121526241).
Step 5: 4-Fumarylacetoacetate => Acetoacetate + Fumarate. Acetoacetate + Fumarate <=> 4-Fumarylacetoacetate + H2O (R01364, EC 3.7.1.2). Catalysed by fumarylacetoacetase: fah (121522882).

Reaction sequence 2:
Step 1: L-Tyrosine => 3,4-Dihydroxy-L-phenylalanine. L-Tyrosine + Oxygen <=> 3,4-Dihydroxy-L-phenylalanine + H2O (R00731, EC 1.14.18.1). Catalysed by tyrosinase: 121518828, tyr (121524120). Alternatively: Tetrahydrobiopterin + L-Tyrosine + Oxygen <=> 3,4-Dihydroxy-L-phenylalanine + Dihydrobiopterin + H2O (R01815, EC 1.14.16.2). Catalysed by tyrosine 3-monooxygenase: th2 (121505421), th (121515137).
Step 2: 3,4-Dihydroxy-L-phenylalanine => Dopamine. 3,4-Dihydroxy-L-phenylalanine <=> Dopamine + CO2 (R02080, EC 4.1.1.28). Catalysed by aromatic-L-amino-acid/L-tryptophan decarboxylase: ddc (121514259).
Step 3: Dopamine => L-Noradrenaline. Dopamine + 2 Ascorbate + Oxygen <=> L-Noradrenaline + 2 Monodehydroascorbate + H2O (R02535, EC 1.14.17.1). Catalysed by dopamine beta-monooxygenase: dbh (121525273).
Step 4: L-Noradrenaline => L-Adrenaline. S-Adenosyl-L-methionine + L-Noradrenaline <=> S-Adenosyl-L-homocysteine + L-Adrenaline (R02533, EC 2.1.1.28). Catalysed by phenylethanolamine N-methyltransferase: 121528851.

Reaction sequence 3:
Step 1: L-Tyrosine => 3-Iodo-L-tyrosine. Hydroiodic acid + 3-Iodo-L-tyrosine <=> Iodine + L-Tyrosine (R03539, EC 1.11.1.8). Catalysed by thyroid peroxidase: epx (121514495), 121526598.
Step 2: 3-Iodo-L-tyrosine => 3,5-Diiodo-L-tyrosine. Hydroiodic acid + 3,5-Diiodo-L-tyrosine <=> 3-Iodo-L-tyrosine + Iodine (R03973, EC 1.11.1.8). Catalysed by thyroid peroxidase: epx, 121526598.
Step 3: 3,5-Diiodo-L-tyrosine => Triiodothyronine. 3-Iodo-L-tyrosine + 3,5-Diiodo-L-tyrosine + Hydrogen peroxide <=> Triiodothyronine + Dehydroalanine + 2 H2O (R03953, EC 1.11.1.8). Catalysed by thyroid peroxidase: epx, 121526598.
Step 4: From the product of step 2: 3,5-Diiodo-L-tyrosine => Thyroxine. 2 3,5-Diiodo-L-tyrosine + Hydrogen peroxide <=> Thyroxine + Dehydroalanine + 2 H2O (R03208, EC 1.11.1.8). Catalysed by thyroid peroxidase: epx, 121526598.

Further reactions:
  3,4-Dihydroxyphenylacetaldehyde => 3,4-Dihydroxyphenylacetate. 3,4-Dihydroxyphenylacetaldehyde + NAD+ + H2O <=> 3,4-Dihydroxyphenylacetate + NADH + H+ (R03300, EC 1.2.1.5). Catalysed by aldehyde dehydrogenase (NAD(P)+): aldh3b4 (121510504), aldh3b1 (121529032).
  3,4-Dihydroxyphenylacetate => Homovanillate. S-Adenosyl-L-methionine + 3,4-Dihydroxyphenylacetate <=> S-Adenosyl-L-homocysteine + Homovanillate (R03304, EC 2.1.1.6). Catalysed by catechol O-methyltransferase: comtb (121507460), tomt (121527016).
  3,4-Dihydroxyphenylacetaldehyde => 3,4-Dihydroxyphenylacetate. 3,4-Dihydroxyphenylacetaldehyde + NADP+ + H2O <=> 3,4-Dihydroxyphenylacetate + NADPH + H+ (R03302, EC 1.2.1.5). Catalysed by aldehyde dehydrogenase (NAD(P)+): aldh3b4, aldh3b1.
  L-Dopachrome <=> 5,6-Dihydroxyindole-2-carboxylate (R03673, EC 5.3.3.12). Catalysed by dopachrome tautomerase: dct (121522844).
  5,6-Dihydroxyindole-2-carboxylate => 5,6-Indolequinone-2-carboxylic acid. 2 5,6-Dihydroxyindole-2-carboxylate + Oxygen <=> 2 5,6-Indolequinone-2-carboxylic acid + 2 H2O (R08965, EC 1.14.18.-). Catalysed by tyrosinase-related protein 1: tyrp1b (121508743), 121504813.
  5,6-Dihydroxyindole => Indole-5,6-quinone. 2 5,6-Dihydroxyindole + Oxygen <=> 2 Indole-5,6-quinone + 2 H2O (R04884, EC 1.14.18.1). Catalysed by tyrosinase: 121518828, tyr.
  L-Tyrosine => Tyramine. L-Tyrosine <=> Tyramine + CO2 (R00736, EC 4.1.1.28). Catalysed by aromatic-L-amino-acid/L-tryptophan decarboxylase: ddc.
  Tyramine => 4-Hydroxyphenylacetaldehyde. Tyramine + H2O + Oxygen <=> 4-Hydroxyphenylacetaldehyde + Ammonia + Hydrogen peroxide (R02382, EC 1.4.3.21, 1.4.3.4). Catalysed by monoamine oxidase: si:ch211-127i16.2 (121525318), maoa (121522402); primary-amine oxidase: 121512262, 121512263, 121503615, 121503616, 121529602.
  4-Hydroxyphenylacetaldehyde <=> 4-Hydroxyphenylacetate. 4-Hydroxyphenylacetaldehyde + NAD+ + H2O <=> 4-Hydroxyphenylacetate + NADH + H+ (R02695, EC 1.2.1.5). Catalysed by aldehyde dehydrogenase (NAD(P)+): aldh3b4, aldh3b1.
  3-Fumarylpyruvate => Pyruvate + Fumarate. 3-Fumarylpyruvate + H2O <=> Fumarate + Pyruvate (R01085, EC 3.7.1.5). Catalysed by acylpyruvate hydrolase: fahd1 (121503594).
  Gentisate aldehyde => 2,5-Dihydroxybenzoate. 2,5-Dihydroxybenzoate + Hydrogen peroxide <=> Gentisate aldehyde + Oxygen + H2O (R02657, EC 1.2.3.1). Catalysed by aldehyde oxidase: aox6 (121506461).
  4-Hydroxyphenylacetaldehyde <=> 4-Hydroxyphenylacetate. 4-Hydroxyphenylacetaldehyde + NADP+ + H2O <=> 4-Hydroxyphenylacetate + NADPH + H+ (R02697, EC 1.2.1.5). Catalysed by aldehyde dehydrogenase (NAD(P)+): aldh3b4, aldh3b1.
  L-Tyrosine => Dopaquinone. 3,4-Dihydroxy-L-phenylalanine + L-Tyrosine + Oxygen <=> Dopaquinone + 3,4-Dihydroxy-L-phenylalanine + H2O (R02078, EC 1.14.18.1). Catalysed by tyrosinase: 121518828, tyr.
  3-(4-Hydroxyphenyl)pyruvate <=> 2-Hydroxy-3-(4-hydroxyphenyl)propenoate (R03342, EC 5.3.2.1). Catalysed by phenylpyruvate tautomerase: mif (121515966).
  Dopamine => 3,4-Dihydroxyphenylacetaldehyde. Dopamine + H2O + Oxygen <=> 3,4-Dihydroxyphenylacetaldehyde + Ammonia + Hydrogen peroxide (R04300, EC 1.4.3.21, 1.4.3.4). Catalysed by monoamine oxidase: si:ch211-127i16.2, maoa; primary-amine oxidase: 121512262, 121512263, 121503615, 121503616, 121529602.
  Dopamine => 3-Methoxytyramine. S-Adenosyl-L-methionine + Dopamine <=> S-Adenosyl-L-homocysteine + 3-Methoxytyramine (R04301, EC 2.1.1.6). Catalysed by catechol O-methyltransferase: comtb, tomt.
  3-Methoxytyramine => 3-Methoxy-4-hydroxyphenylacetaldehyde. 3-Methoxytyramine + H2O + Oxygen <=> 3-Methoxy-4-hydroxyphenylacetaldehyde + Hydrogen peroxide + Ammonia (R04890, EC 1.4.3.4). Catalysed by monoamine oxidase: si:ch211-127i16.2, maoa.
  3-Methoxy-4-hydroxyphenylacetaldehyde => Homovanillate. 3-Methoxy-4-hydroxyphenylacetaldehyde + NAD+ + H2O <=> Homovanillate + NADH + H+ (R04888, EC 1.2.1.5). Catalysed by aldehyde dehydrogenase (NAD(P)+): aldh3b4, aldh3b1.
  3-Methoxy-4-hydroxyphenylacetaldehyde => Homovanillate. 3-Methoxy-4-hydroxyphenylacetaldehyde + NADP+ + H2O <=> Homovanillate + NADPH + H+ (R04889, EC 1.2.1.5). Catalysed by aldehyde dehydrogenase (NAD(P)+): aldh3b4, aldh3b1.
  L-Noradrenaline => 3,4-Dihydroxymandelaldehyde. L-Noradrenaline + H2O + Oxygen <=> 3,4-Dihydroxymandelaldehyde + Ammonia + Hydrogen peroxide (R02532, EC 1.4.3.4). Catalysed by monoamine oxidase: si:ch211-127i16.2, maoa.
  3,4-Dihydroxymandelaldehyde <=> 3,4-Dihydroxymandelate. 3,4-Dihydroxymandelaldehyde + NAD+ + H2O <=> 3,4-Dihydroxymandelate + NADH + H+ (R04882, EC 1.2.1.5). Catalysed by aldehyde dehydrogenase (NAD(P)+): aldh3b4, aldh3b1.
  3,4-Dihydroxymandelate <=> 3-Methoxy-4-hydroxymandelate. S-Adenosyl-L-methionine + 3,4-Dihydroxymandelate <=> S-Adenosyl-L-homocysteine + 3-Methoxy-4-hydroxymandelate (R04887, EC 2.1.1.6). Catalysed by catechol O-methyltransferase: comtb, tomt.
  3,4-Dihydroxymandelaldehyde <=> 3,4-Dihydroxymandelate. 3,4-Dihydroxymandelaldehyde + NADP+ + H2O <=> 3,4-Dihydroxymandelate + NADPH + H+ (R04883, EC 1.2.1.5). Catalysed by aldehyde dehydrogenase (NAD(P)+): aldh3b4, aldh3b1.
  L-Noradrenaline => L-Normetanephrine. S-Adenosyl-L-methionine + L-Noradrenaline <=> S-Adenosyl-L-homocysteine + L-Normetanephrine (R02534, EC 2.1.1.6). Catalysed by catechol O-methyltransferase: comtb, tomt.
  L-Normetanephrine => 3-Methoxy-4-hydroxyphenylglycolaldehyde. L-Normetanephrine + H2O + Oxygen <=> 3-Methoxy-4-hydroxyphenylglycolaldehyde + Ammonia + Hydrogen peroxide (R04893, EC 1.4.3.4). Catalysed by monoamine oxidase: si:ch211-127i16.2, maoa.
  3-Methoxy-4-hydroxyphenylglycolaldehyde => 3-Methoxy-4-hydroxymandelate. 3-Methoxy-4-hydroxyphenylglycolaldehyde + NAD+ + H2O <=> 3-Methoxy-4-hydroxymandelate + NADH + H+ (R04891, EC 1.2.1.5). Catalysed by aldehyde dehydrogenase (NAD(P)+): aldh3b4, aldh3b1.
  3-Methoxy-4-hydroxyphenylglycolaldehyde => 3-Methoxy-4-hydroxymandelate. 3-Methoxy-4-hydroxyphenylglycolaldehyde + NADP+ + H2O <=> 3-Methoxy-4-hydroxymandelate + NADPH + H+ (R04892, EC 1.2.1.5). Catalysed by aldehyde dehydrogenase (NAD(P)+): aldh3b4, aldh3b1.
  L-Adrenaline => 3,4-Dihydroxymandelaldehyde. L-Adrenaline + H2O + Oxygen <=> 3,4-Dihydroxymandelaldehyde + Methylamine + Hydrogen peroxide (R02919, EC 1.4.3.4). Catalysed by monoamine oxidase: si:ch211-127i16.2, maoa.
  L-Adrenaline => L-Metanephrine. S-Adenosyl-L-methionine + L-Adrenaline <=> S-Adenosyl-L-homocysteine + L-Metanephrine (R02920, EC 2.1.1.6). Catalysed by catechol O-methyltransferase: comtb, tomt.
  L-Metanephrine => 3-Methoxy-4-hydroxyphenylglycolaldehyde. L-Metanephrine + H2O + Oxygen <=> 3-Methoxy-4-hydroxyphenylglycolaldehyde + Hydrogen peroxide + Methylamine (R04894, EC 1.4.3.4). Catalysed by monoamine oxidase: si:ch211-127i16.2, maoa.
  3,4-Dihydroxyphenylethyleneglycol <=> 3,4-Dihydroxymandelaldehyde. 3,4-Dihydroxyphenylethyleneglycol + NAD+ <=> 3,4-Dihydroxymandelaldehyde + NADH + H+ (R04880, EC 1.1.1.1). Catalysed by S-(hydroxymethyl)glutathione dehydrogenase / alcohol dehydrogenase: 121525763, 121526253, 121526472, 121526678, 121516459, 121516845.
  3,4-Dihydroxyphenylethyleneglycol => 3-Methoxy-4-hydroxyphenylethyleneglycol. S-Adenosyl-L-methionine + 3,4-Dihydroxyphenylethyleneglycol <=> S-Adenosyl-L-homocysteine + 3-Methoxy-4-hydroxyphenylethyleneglycol (R04881, EC 2.1.1.6). Catalysed by catechol O-methyltransferase: comtb, tomt.

Compounds on the reference map, across all species:
Pyruvate; Succinate; L-Tyrosine; Fumarate; Phenol; Acetoacetate; Succinate semialdehyde; 3,4-Dihydroxy-L-phenylalanine; Tyramine; Hydroquinone; Homogentisate; L-Noradrenaline; 2,5-Dihydroxybenzoate; 4-Hydroxyphenylacetate; L-Adrenaline; 4-Coumarate; Dopaquinone; 4-Maleylacetoacetate; 3,5-Diiodo-L-tyrosine; 4-Fumarylacetoacetate; 3,4-Dihydroxyphenylacetate; 3-(4-Hydroxyphenyl)pyruvate; Maleic acid; L-Dopachrome; Thyroxine; Rosmarinate; Maleylpyruvate; N-Methyltyramine; Triiodothyronine; 3-Fumarylpyruvate; 3-Iodo-L-tyrosine; 2-Oxohept-3-enedioate; 4-Chlorophenylacetate; Dopamine; 4-Hydroxyphenylacetaldehyde; (R)-3-(4-Hydroxyphenyl)lactate; 3,4-Dihydroxyphenylacetaldehyde; 3-(3,4-Dihydroxyphenyl)pyruvate; 5-Carboxy-2-oxohept-3-enedioate; 5,6-Dihydroxyindole-2-carboxylate; 5-Carboxymethyl-2-hydroxymuconate; 3-Amino-3-(4-hydroxyphenyl)propanoate; 2-Hydroxy-5-carboxymethylmuconate semialdehyde; 4-(L-Alanin-3-yl)-2-hydroxy-cis,cis-muconate 6-semialdehyde; 5-(L-Alanin-3-yl)-2-hydroxy-cis,cis-muconate 6-semialdehyde; 4-Hydroxyphenylacetyl-CoA; 2-Hydroxy-3-(4-hydroxyphenyl)propenoate; 3,4-Dihydroxyphenylethyleneglycol; 3,4-Dihydroxymandelaldehyde; 5,6-Dihydroxyindole; Indole-5,6-quinone; 3,4-Dihydroxymandelate; 3-Methoxy-4-hydroxyphenylacetaldehyde; Homovanillate; 3-Methoxy-4-hydroxyphenylglycolaldehyde; 3-Methoxy-4-hydroxymandelate; Gentisate aldehyde; 3-Methoxytyramine; L-Metanephrine; L-Normetanephrine; 3-Hydroxyphenylacetate; 3-Methoxy-4-hydroxyphenylethyleneglycol; 4-Hydroxyphenylacetylglutamic acid; p-Hydroxyphenylacetylglycine; 2-Hydroxyhepta-2,4-dienedioate; 2-Carboxy-2,3-dihydro-5,6-dihydroxyindole; 4-Hydroxyphenylethanol; Salidroside; Stizolobate; Stizolobinate; Hordenine; 2,4-Dihydroxyhept-2-enedioate; 3,4-Dihydroxyphenylpropanoate; Cysteinyldopa; Phaeomelanin; Eumelanin; 5,6-Indolequinone-2-carboxylic acid; (R)-3-(3,4-Dihydroxyphenyl)lactate

This pathway is Tyrosine metabolism - Cheilinus undulatus (humphead wrasse).
KEGG pathway cud00350
Class: Metabolism > Amino acid metabolism

Modules complete in this genome:
  Thyroid hormone biosynthesis, tyrosine => triiodothyronine/thyroxine (M00043)
  Catecholamine biosynthesis, tyrosine => dopamine => noradrenaline => adrenaline (M00042)
  Tyrosine degradation, tyrosine => homogentisate (M00044)

Related pathways:
  Citrate cycle (TCA cycle); Phenylalanine metabolism; Phenylalanine, tyrosine and tryptophan biosynthesis; Pyruvate metabolism; Butanoate metabolism
